Fatty acid biosynthesis in Lactococcus lactis subsp. lactis Il1403

Class: Lipid metabolism. Proteins placed by automatic annotation (unreviewed entries).

Member: 3-oxoacyl-[acyl-carrier-protein] reductase (EC 1.1.1.100). Genes: fabG1 (L0185, Q9CHF7)
  a (3R)-hydroxyacyl-[ACP] + NADP(+) = a 3-oxoacyl-[ACP] + NADPH + H(+) [RHEA:17397]
Member: beta-ketoacyl-[acyl-carrier-protein] synthase I (EC 2.3.1.41); beta-ketoacyl-[acyl-carrier-protein] synthase II (EC 2.3.1.179). Genes: fabF (L0186, Q9CHF6)
  a fatty acyl-[ACP] + malonyl-[ACP] + H(+) = a 3-oxoacyl-[ACP] + holo-[ACP] + CO2 [RHEA:22836]
  (9Z)-hexadecenoyl-[ACP] + malonyl-[ACP] + H(+) = 3-oxo-(11Z)-octadecenoyl-[ACP] + holo-[ACP] + CO2 [RHEA:55040]
Other members. Genes: accB (L0187, Q9CHF5)
